A KEGG organism pathway
Organism: Burkholderia thailandensis E254 (Prokaryotes > Bacteria > Betaproteobacteria > Burkholderia)
Projected from a reference pathway through KEGG orthologs, so not all of it need apply to this organism.

Reaction sequence 1:
(1) Acetyl-CoA + Oxaloacetate <=> Citrate. Citrate + CoA <=> Acetyl-CoA + H2O + Oxaloacetate (R00351, EC 2.3.3.1, 2.3.3.5). Catalysed by citrate synthase: BTN_1760, gltA (BTN_5444); 2-methylcitrate synthase: BTN_4598.
(2) Citrate <=> cis-Aconitate. Citrate <=> cis-Aconitate + H2O (R01325, EC 4.2.1.3). Catalysed by aconitate hydratase A / 2-methylisocitrate dehydratase: acnA (BTN_5433).
(3) cis-Aconitate <=> Isocitrate. Isocitrate <=> cis-Aconitate + H2O (R01900, EC 4.2.1.3). Catalysed by aconitate hydratase A / 2-methylisocitrate dehydratase: acnA.
(4) Isocitrate => Glyoxylate. Isocitrate <=> Succinate + Glyoxylate (R00479, EC 4.1.3.1). Catalysed by isocitrate/methylisocitrate lyase: aceA (BTN_3085).
(5) Acetyl-CoA + Glyoxylate <=> (S)-Malate. (S)-Malate + CoA <=> Acetyl-CoA + H2O + Glyoxylate (R00472, EC 2.3.3.9). Catalysed by malate synthase: aceB (BTN_3089), glcB (BTN_4467).
(6) (S)-Malate <=> Oxaloacetate. (S)-Malate + NAD+ <=> Oxaloacetate + NADH + H+ (R00342, EC 1.1.1.37). Catalysed by malate dehydrogenase: mdh (BTN_4028), mdh (BTN_5437).

Further reactions:
* Acetyl-CoA => Acetoacetyl-CoA. 2 Acetyl-CoA <=> CoA + Acetoacetyl-CoA (R00238, EC 2.3.1.9). Catalysed by acetyl-CoA C-acetyltransferase: BTN_1085, BTN_1357, BTN_2830, BTN_2835.
* Acetoacetyl-CoA => (R)-3-Hydroxybutanoyl-CoA. (R)-3-Hydroxybutanoyl-CoA + NADP+ <=> Acetoacetyl-CoA + NADPH + H+ (R01977, EC 1.1.1.36). Catalysed by acetoacetyl-CoA reductase: phbB-1 (BTN_2834), phbB-1 (BTN_5243).
* 2-Phosphoglycolate => Glycolate. 2-Phosphoglycolate + H2O <=> Glycolate + Orthophosphate (R01334, EC 3.1.3.18). Catalysed by phosphoglycolate phosphatase: BTN_3830, gph (BTN_608), BTN_7.
* Glycolate + Oxygen <=> Glyoxylate + Hydrogen peroxide (R00475, EC 1.1.3.15). Catalysed by glycolate dehydrogenase FAD-linked subunit: BTN_404; glycolate dehydrogenase FAD-binding subunit: BTN_405; glycolate dehydrogenase iron-sulfur subunit: BTN_406.
* Hydrogen peroxide => Oxygen. 2 Hydrogen peroxide <=> Oxygen + 2 H2O (R00009, EC 1.11.1.6). Catalysed by catalase: BTN_1095.
* Glyoxylate + L-Glutamate => 2-Oxoglutarate + Glycine. Glycine + 2-Oxoglutarate <=> Glyoxylate + L-Glutamate (R00372, EC 2.6.1.-). Catalysed by 2-aminoadipate transaminase: BTN_1960, BTN_5670.
* Glyoxylate => Glycine. L-Alanine + Glyoxylate <=> Pyruvate + Glycine (R00369, EC 2.6.1.-). Catalysed by 2-aminoadipate transaminase: BTN_1960, BTN_5670.
* Glycine => L-Serine. 5,10-Methylenetetrahydrofolate + Glycine + H2O <=> Tetrahydrofolate + L-Serine (R00945, EC 2.1.2.1). Catalysed by glycine hydroxymethyltransferase: BTN_317, glyA2 (BTN_4277).
* Hydroxypyruvate => D-Glycerate. D-Glycerate + NAD+ <=> Hydroxypyruvate + NADH + H+ (R01388, EC 1.1.1.81). Catalysed by glyoxylate/hydroxypyruvate/2-ketogluconate reductase: BTN_16, ghrB (BTN_2789); glyoxylate/hydroxypyruvate reductase: BTN_1327.
* Hydroxypyruvate => D-Glycerate. D-Glycerate + NADP+ <=> Hydroxypyruvate + NADPH + H+ (R01392, EC 1.1.1.79, 1.1.1.81). Catalysed by glyoxylate/hydroxypyruvate/2-ketogluconate reductase: BTN_16, ghrB; glyoxylate/hydroxypyruvate reductase: BTN_1327.
* Glycine => Ammonia. Glycine + Tetrahydrofolate + NAD+ <=> 5,10-Methylenetetrahydrofolate + Ammonia + CO2 + NADH + H+ (R01221, EC 1.4.1.27). Catalysed by glycine cleavage system P protein (glycine dehydrogenase): gcvP (BTN_938); dihydrolipoyl dehydrogenase: lpdA (BTN_2539), lpdA (BTN_3198), lpdA (BTN_4711); glycine cleavage system T protein (aminomethyltransferase): gcvT (BTN_940); glycine cleavage system H protein: gcvH (BTN_939).
* Glyoxylate => 2-Hydroxy-3-oxopropanoate. 2 Glyoxylate <=> 2-Hydroxy-3-oxopropanoate + CO2 (R00013, EC 4.1.1.47). Catalysed by tartronate-semialdehyde synthase: gcl (BTN_2917).
* Oxalate => Formate. Oxalate <=> Formate + CO2 (R00522, EC 4.1.1.2). Catalysed by oxalate decarboxylase: oxdD (BTN_3495).
* Formate <=> CO2. Formate + NAD+ <=> H+ + CO2 + NADH (R00519, EC 1.17.1.9). Catalysed by formate dehydrogenase major subunit: BTN_5484, BTN_5485, BTN_92; formate dehydrogenase iron-sulfur subunit: fdxH (BTN_5486), BTN_91; formate dehydrogenase subunit delta: BTN_93; formate dehydrogenase subunit gamma: BTN_5487, BTN_90.
* Glycolate <=> Glyoxylate. Glycolate + NADP+ <=> Glyoxylate + NADPH + H+ (R00465, EC 1.1.1.79). Catalysed by glyoxylate/hydroxypyruvate/2-ketogluconate reductase: BTN_16, ghrB; glyoxylate/hydroxypyruvate reductase: BTN_1327.
* Glycolate => Glyoxylate. Glycolate + Acceptor <=> Glyoxylate + Reduced acceptor (R00476, EC 1.1.99.14). Catalysed by glycolate dehydrogenase FAD-linked subunit: BTN_404; glycolate dehydrogenase FAD-binding subunit: BTN_405; glycolate dehydrogenase iron-sulfur subunit: BTN_406.
* L-Glutamate => L-Glutamine. ATP + L-Glutamate + Ammonia <=> ADP + Orthophosphate + L-Glutamine (R00253, EC 6.3.1.2). Catalysed by glutamine synthetase: glnA (BTN_3220), BTN_3255, BTN_4353.
* Hydroxypyruvate <=> 2-Hydroxy-3-oxopropanoate (R01394, EC 5.3.1.22). Catalysed by hydroxypyruvate isomerase: hyi (BTN_2918).
* D-Glycerate <=> 2-Hydroxy-3-oxopropanoate. D-Glycerate + NAD+ <=> 2-Hydroxy-3-oxopropanoate + NADH + H+ (R01745, EC 1.1.1.60). Catalysed by 2-hydroxy-3-oxopropionate reductase: BTN_2919.
* D-Glycerate <=> 2-Hydroxy-3-oxopropanoate. D-Glycerate + NADP+ <=> 2-Hydroxy-3-oxopropanoate + NADPH + H+ (R01747, EC 1.1.1.60). Catalysed by 2-hydroxy-3-oxopropionate reductase: BTN_2919.
* D-Glycerate => 2-Phospho-D-glycerate. D-Glycerate + ATP <=> 2-Phospho-D-glycerate + ADP (R08572, EC 2.7.1.165). Catalysed by glycerate 2-kinase: BTN_2969, BTN_4989.
* Acetate => Acetyl-CoA. ATP + Acetate + CoA <=> AMP + Diphosphate + Acetyl-CoA (R00235, EC 6.2.1.1). Catalysed by acetyl-CoA synthetase: BTN_2256, BTN_3384, BTN_4213, acs (BTN_4420).
* 4-Hydroxy-2-oxoglutarate <=> Pyruvate + Glyoxylate (R00470, EC 4.1.3.42). Catalysed by 2-dehydro-3-deoxyphosphogluconate aldolase / (4S)-4-hydroxy-2-oxoglutarate aldolase: eda (BTN_477).
* N-Formylderivatives => Formate. N-Formyl-L-glutamate + H2O <=> Formate + L-Glutamate (R00525, EC 3.5.1.68). Catalysed by N-formylglutamate deformylase: hutG (BTN_3257).
* N-Formylderivatives => Formate. 10-Formyltetrahydrofolate + H2O <=> Formate + Tetrahydrofolate (R00944, EC 3.5.1.10). Catalysed by formyltetrahydrofolate deformylase: purU (BTN_1508), purU (BTN_4266).
* N-Formylderivatives => Formate. L-Formylkynurenine + H2O <=> Formate + L-Kynurenine (R01959, EC 3.5.1.9). Catalysed by arylformamidase: kynB (BTN_1719).
* meso-Tartaric acid <=> 2-Hydroxy-3-oxosuccinate. meso-Tartaric acid + NAD+ <=> 2-Hydroxy-3-oxosuccinate + NADH + H+ (R02545, EC 1.1.1.93). Catalysed by tartrate dehydrogenase/decarboxylase / D-malate dehydrogenase: BTN_4796.
* (R,R)-Tartaric acid <=> 2-Hydroxy-3-oxosuccinate. (R,R)-Tartaric acid + NAD+ <=> 2-Hydroxy-3-oxosuccinate + NADH + H+ (R06180, EC 1.1.1.93). Catalysed by tartrate dehydrogenase/decarboxylase / D-malate dehydrogenase: BTN_4796.

Compounds on the reference map, across all species:
Oxygen; CO2; Ammonia; Pyruvate; Acetyl-CoA; L-Glutamate; 2-Oxoglutarate; Hydrogen peroxide; Acetate; Oxaloacetate; Glycine; Succinate; Glyoxylate; L-Aspartate; Formate; L-Glutamine; L-Serine; Succinyl-CoA; Propanoyl-CoA; Glycerone phosphate; Butanoyl-CoA; (S)-Malate; Citrate; Glycolate; Hydroxypyruvate; 3-Phospho-D-glycerate; Oxalate; D-Glycerate; Glycolaldehyde; Isocitrate; Oxalyl-CoA; Acetoacetyl-CoA; cis-Aconitate; meso-Tartaric acid; 2-Phospho-D-glycerate; (S)-Methylmalonyl-CoA; Formyl-CoA; Crotonoyl-CoA; Pentanoyl-CoA; (R,R)-Tartaric acid; Dihydroxyfumarate; 2-Phosphoglycolate; 4-Hydroxy-2-oxoglutarate; 2-Hydroxy-3-oxopropanoate; D-Ribulose 1,5-bisphosphate; (R)-Methylmalonyl-CoA; Ethylene glycol; Mesaconate; 3-Ethylmalate; 3-Oxalomalate; 3-Propylmalate; Formyl phosphate; 2-Hydroxy-3-oxoadipate; 2-Hydroxy-3-oxosuccinate; trans-2,3-Epoxysuccinate; (R)-3-Hydroxybutanoyl-CoA; L-threo-3-Methylaspartate; L-Malyl-CoA; Iminoaspartate; L-erythro-3-Methylmalyl-CoA; 2-Methylfumaryl-CoA; N-Formylderivatives; (2S)-Ethylmalonyl-CoA; (2S)-Methylsuccinyl-CoA; D-erythro-3-Hydroxyaspartate; (2R)-Ethylmalonyl-CoA; D-Ribulose 1-phosphate

This pathway is Glyoxylate and dicarboxylate metabolism - Burkholderia thailandensis E254.
KEGG pathway bthe00630
Class: Metabolism > Carbohydrate metabolism

Modules complete in this genome:
* Glyoxylate cycle (M00012)
* Glycine cleavage system (M00621)

Related pathways:
* Glycolysis / Gluconeogenesis; Citrate cycle (TCA cycle); Pentose phosphate pathway; Ascorbate and aldarate metabolism; Fatty acid degradation; Purine metabolism; Alanine, aspartate and glutamate metabolism; Glycine, serine and threonine metabolism; Cysteine and methionine metabolism; Pyruvate metabolism; Carbon fixation by Calvin cycle; Vitamin B6 metabolism; Nitrogen metabolism
